MapMan bin: Cell wall organisation > hemicellulose > heteromannan > modification and degradation > endo-beta-1,4-mannanase
Species: Capsicum annuum
Database: MapMan bin assignment (PLAZA 5.0)
Identifier: 21.2.3.2.2
Parent bin: Cell wall organisation > hemicellulose > heteromannan > modification and degradation

Genes assigned to this bin (15):
CAN.G1024.8, CAN.G1186.32, CAN.G1226.47, CAN.G1327.5, CAN.G14.49, CAN.G14.50, CAN.G14.51, CAN.G14.52, CAN.G358.50, CAN.G512.1, CAN.G512.2, CAN.G512.7, CAN.G578.6, CAN.G64.19, CAN.G659.14
